Organism: Sphingomonas aurantiaca. Proteins placed by automatic annotation (unreviewed entries).

Member: phosphogluconate dehydratase (EC 4.2.1.12). Genes: edd (C8J26_1258, A0A2T5GNN6)
  6-phospho-D-gluconate = 2-dehydro-3-deoxy-6-phospho-D-gluconate + H2O [RHEA:17277]

Pathway: Entner-Doudoroff pathway (carbohydrate metabolism) in Sphingomonas aurantiaca.
